Protein homeostasis > protein repair
Citrus clementina, MapMan bin assignment (PLAZA 5.0)

Identifier: 19.5
Parent bin: Protein homeostasis
Child terms with annotated genes: Protein homeostasis > protein repair > protein-L-isoaspartate methyltransferase (1)

Protein homeostasis > protein repair > protein-L-isoaspartate methyltransferase (1):
- LOC18047582 (protein-L-isoaspartate O-methyltransferase 1)
